Organism: Glycine soja
Source: PlantRegMap
Method: promoter motif matches that lie in conserved elements or pass the FunTFBS conservation filter

Targets with a functional binding site (FunTFBS) (36):
glysoja_013042, glysoja_014617, glysoja_016975, glysoja_027848, glysoja_017643, glysoja_010141, glysoja_041027, glysoja_019415, glysoja_011438, glysoja_001100, glysoja_004481, glysoja_000592, glysoja_023081, glysoja_032660, glysoja_022402, glysoja_044693, glysoja_037005, glysoja_016818, glysoja_006027, glysoja_003686, glysoja_024202, glysoja_004629, glysoja_000351, glysoja_049567, glysoja_039871,
glysoja_034632, glysoja_022540, glysoja_002187, glysoja_018829, glysoja_012145, glysoja_049972, glysoja_017641, glysoja_039186, glysoja_027314, glysoja_002128, glysoja_024617

Targets with a motif in a conserved element (315):
glysoja_000176, glysoja_000202, glysoja_000654, glysoja_000683, glysoja_000702, glysoja_000743, glysoja_000914, glysoja_000925, glysoja_001438, glysoja_001735, glysoja_001749, glysoja_002008, glysoja_002035, glysoja_002311, glysoja_002359, glysoja_002518, glysoja_002519, glysoja_002610, glysoja_002654, glysoja_002882, glysoja_002889, glysoja_002894, glysoja_002962, glysoja_003139, glysoja_003178,
glysoja_003203, glysoja_003509, glysoja_003619, glysoja_003625, glysoja_003716, glysoja_003797, glysoja_004048, glysoja_004085, glysoja_004186, glysoja_004529, glysoja_004577, glysoja_004822, glysoja_004929, glysoja_004979, glysoja_005085, glysoja_005478, glysoja_005678, glysoja_005952, glysoja_006136, glysoja_006263, glysoja_006327, glysoja_006486, glysoja_006613, glysoja_006714, glysoja_006929,
glysoja_007016, glysoja_007333, glysoja_007681, glysoja_007684, glysoja_007756, glysoja_007794, glysoja_008256, glysoja_008327, glysoja_008412, glysoja_008997, glysoja_009087, glysoja_009177, glysoja_009358, glysoja_009896, glysoja_009956, glysoja_010102, glysoja_010132, glysoja_010198, glysoja_010258, glysoja_010301, glysoja_010344, glysoja_010623, glysoja_010971, glysoja_011187, glysoja_011240,
glysoja_011543, glysoja_011572, glysoja_011620, glysoja_011625, glysoja_011669, glysoja_012066, glysoja_012402, glysoja_012540, glysoja_012630, glysoja_012679, glysoja_012856, glysoja_012891, glysoja_013001, glysoja_013139, glysoja_013203, glysoja_013391, glysoja_013434, glysoja_013505, glysoja_013529, glysoja_013914, glysoja_014053, glysoja_014090, glysoja_014104, glysoja_014182, glysoja_014244,
glysoja_014331, glysoja_014356, glysoja_014402, glysoja_014742, glysoja_014759, glysoja_014921, glysoja_015018, glysoja_015140, glysoja_015312, glysoja_015750, glysoja_015801, glysoja_015975, glysoja_016006, glysoja_016150, glysoja_016604, glysoja_016789, glysoja_016898, glysoja_017100, glysoja_017265, glysoja_017323, glysoja_017541, glysoja_017868, glysoja_018101, glysoja_018256, glysoja_018467,
glysoja_018480, glysoja_018730, glysoja_018795, glysoja_018806, glysoja_019182, glysoja_019304, glysoja_020000, glysoja_020185, glysoja_020446, glysoja_020579, glysoja_020580, glysoja_020919, glysoja_021083, glysoja_021110, glysoja_021288, glysoja_021660, glysoja_021914, glysoja_022004, glysoja_022296, glysoja_022546, glysoja_022896, glysoja_022942, glysoja_022963, glysoja_023124, glysoja_023303,
glysoja_024116, glysoja_024190, glysoja_024247, glysoja_024380, glysoja_024462, glysoja_024728, glysoja_024964, glysoja_025270, glysoja_025677, glysoja_025853, glysoja_025931, glysoja_025990, glysoja_026048, glysoja_026380, glysoja_026417, glysoja_026442, glysoja_026565, glysoja_026572, glysoja_026769, glysoja_027024, glysoja_027026, glysoja_027038, glysoja_027371, glysoja_027558, glysoja_027621,
glysoja_027641, glysoja_027977, glysoja_028030, glysoja_028098, glysoja_028133, glysoja_028725, glysoja_028799, glysoja_028883, glysoja_028972, glysoja_028989, glysoja_029102, glysoja_029387, glysoja_029411, glysoja_029428, glysoja_029595, glysoja_029887, glysoja_029929, glysoja_030075, glysoja_030106, glysoja_030769, glysoja_031212, glysoja_031219, glysoja_031379, glysoja_031452, glysoja_031872,
glysoja_032032, glysoja_032120, glysoja_032434, glysoja_032853, glysoja_032861, glysoja_032888, glysoja_032908, glysoja_032925, glysoja_033536, glysoja_033950, glysoja_034062, glysoja_034222, glysoja_034426, glysoja_034557, glysoja_034726, glysoja_034929, glysoja_034982, glysoja_035322, glysoja_035489, glysoja_035534, glysoja_035704, glysoja_035903, glysoja_036469, glysoja_036703, glysoja_037055,
glysoja_037154, glysoja_037395, glysoja_037415, glysoja_037450, glysoja_037453, glysoja_037481, glysoja_037612, glysoja_037759, glysoja_037930, glysoja_038186, glysoja_038203, glysoja_038358, glysoja_038540, glysoja_038592, glysoja_038715, glysoja_038852, glysoja_038951, glysoja_039475, glysoja_039538, glysoja_039592, glysoja_039600, glysoja_039697, glysoja_039799, glysoja_039821, glysoja_039826,
glysoja_039836, glysoja_040131, glysoja_040191, glysoja_040274, glysoja_040453, glysoja_040819, glysoja_040828, glysoja_040915, glysoja_040972, glysoja_041208, glysoja_041217, glysoja_041439, glysoja_041560, glysoja_041766, glysoja_042010, glysoja_042073, glysoja_042480, glysoja_042529, glysoja_042662, glysoja_043187, glysoja_043550, glysoja_043643, glysoja_043776, glysoja_043847, glysoja_043933,
glysoja_044131, glysoja_044406, glysoja_044626, glysoja_044701, glysoja_044917, glysoja_044996, glysoja_045098, glysoja_045203, glysoja_045525, glysoja_045584, glysoja_045814, glysoja_045931, glysoja_046139, glysoja_046142, glysoja_046529, glysoja_046594, glysoja_046735, glysoja_047168, glysoja_047219, glysoja_047426, glysoja_047462, glysoja_047603, glysoja_047786, glysoja_048073, glysoja_048210,
glysoja_048239, glysoja_048779, glysoja_048906, glysoja_049040, glysoja_049097, glysoja_049495, glysoja_049579, glysoja_049607, glysoja_049652, glysoja_049839, glysoja_049875, glysoja_049943, glysoja_049984, glysoja_050113, glysoja_050181

Regulon: glysoja_022236 targets
